# Coenzyme metabolism > iron-sulfur cluster assembly machinery > mitochondrial ISC system > transfer phase > chaperone (HSCA)

Organism: Oryza sativa ssp. indica
Source: MapMan bin assignment (PLAZA 5.0)

Genes assigned to this bin (3):
- OsR498G0204856200.01
- OsR498G0305113000.01
- OsR498G0917733200.01

Identifier: 7.11.2.2.5
Parent bin: Coenzyme metabolism > iron-sulfur cluster assembly machinery > mitochondrial ISC system > transfer phase
